Organism: Liquorilactobacillus vini DSM 20605. Proteins placed by automatic annotation (unreviewed entries).

Sub-pathway: isopentenyl diphosphate from 1-deoxy-D-xylulose 5-phosphate
Step 3 of 6: 4-(cytidine 5'-diphospho)-2-C-methyl-D-erythritol kinase (EC 2.7.1.148). Genes: ispE (FD21_GL002163, A0A0R2BZS7)
  4-CDP-2-C-methyl-D-erythritol + ATP = 4-CDP-2-C-methyl-D-erythritol 2-phosphate + ADP + H(+) [RHEA:18437]

Pathway: isopentenyl diphosphate biosynthesis via DXP pathway (isoprenoid biosynthesis) in Liquorilactobacillus vini DSM 20605.
